EMBL GEMs Mycobacterium europaeum CSUR P1344: Vitamins and Cofactor Biosynthesis
Organism: Mycobacterium europaeum CSUR P1344
7 reactions and 4 genes.
The model file names no subsystems; reactions are grouped by the subsystem or pathway that their identifiers have in BiGG, VMH, KEGG or MetaCyc, so a group may be only a fragment of its pathway.

1. Acyl Carrier Protein Synthase (ACPS), EC 3.6.1.-
   CoA + H2O -> 2 H+ + Pantetheine 4'-phosphate + Adenosine 3',5'-bisphosphate  (cytosol)
   Genes: WP_090418841.1

2. Hydroxymethylpyrimidine kinase (CTP) (HMPK2)
   4-Amino-5-hydroxymethyl-2-methylpyrimidine + CTP -> 4-Amino-2-methyl-5-phosphomethylpyrimidine + CDP + H+  (cytosol)
   Genes: WP_090420189.1

3. Hydroxymethylpyrimidine kinase (UTP) (HMPK3)
   4-Amino-5-hydroxymethyl-2-methylpyrimidine + UTP -> 4-Amino-2-methyl-5-phosphomethylpyrimidine + H+ + UDP  (cytosol)
   Genes: WP_090420189.1

4. Hydroxymethylpyrimidine kinase (GTP) (HMPK4)
   4-Amino-5-hydroxymethyl-2-methylpyrimidine + GTP -> 4-Amino-2-methyl-5-phosphomethylpyrimidine + GDP + H+  (cytosol)
   Genes: WP_090420189.1

5. 2C-methyl-D-erythritol 2,4 cyclodiphosphate dehydratase (MECDPDH4)
   2-C-methyl-D-erythritol 2,4-cyclodiphosphate + H+ + Ferredoxin (reduced form 4:2) -> 1-hydroxy-2-methyl-2-(E)-butenyl 4-diphosphate + H2O + Ferredoxin (oxidized form 4:2)  (cytosol)
   Genes: WP_085242102.1

6. 5,10-methylenetetrahydrofolate reductase (FADH2) (MTHFR), EC 1.7.99.5
   FADH2 + H+ + 5,10-Methylenetetrahydrofolate -> 5-Methyltetrahydrofolate + FAD  (cytosol)

7. Phosphopantothenate-cysteine ligase (PPNCL), EC 6.3.2.5
   D-4'-Phosphopantothenate + CTP + L-Cysteine -> N-((R)-4-Phosphopantothenoyl)-L-cysteine + CDP + H+ + Phosphate  (cytosol)
   Genes: WP_085238720.1